Vitamins and Cofactor Biosynthesis in Caldicellulosiruptor saccharolyticus DSM 8903
Subsystem of EMBL GEMs Caldicellulosiruptor saccharolyticus DSM 8903, a genome-scale metabolic model of Caldicellulosiruptor saccharolyticus DSM 8903. It holds 3 reactions and 3 genes.
The model file names no subsystems; reactions are grouped by the subsystem or pathway that their identifiers have in BiGG, VMH, KEGG or MetaCyc, so a group may be only a fragment of its pathway.

1. 2C-methyl-D-erythritol 2,4 cyclodiphosphate dehydratase (MECDPDH4)
   2-C-methyl-D-erythritol 2,4-cyclodiphosphate + H+ + Ferredoxin (reduced form 4:2) -> 1-hydroxy-2-methyl-2-(E)-butenyl 4-diphosphate + H2O + Ferredoxin (oxidized form 4:2)  (cytosol)
   Genes: WP_011917855.1

2. 5,10-methylenetetrahydrofolate reductase (FADH2) (MTHFR), EC 1.7.99.5
   Flavin adenine dinucleotide reduced + H+ + 5,10-Methylenetetrahydrofolate -> 5-Methyltetrahydrofolate + Flavin adenine dinucleotide oxidized  (cytosol)
   Genes: WP_011916709.1

3. Phosphopantothenate-cysteine ligase (PPNCL), EC 6.3.2.5
   D-4'-Phosphopantothenate + CTP + L-Cysteine -> N-((R)-4-Phosphopantothenoyl)-L-cysteine + CDP + H+ + Phosphate  (cytosol)
   Genes: WP_011917604.1

Genes: WP_011917855.1, WP_011916709.1, WP_011917604.1